A KEGG organism pathway
Organism: Thiomicrolovo subterrani (Prokaryotes > Bacteria > Campylobacterota > Thiomicrolovo)
Derived from the reference map by orthology, which does not show that the pathway is active here.
Only part of this genome's gene assignments is listed here.

[Reactions]
  GDP-mannose => GDP-4-dehydro-6-deoxy-D-mannose. GDP-mannose <=> GDP-4-dehydro-6-deoxy-D-mannose + H2O (R00888, EC 4.2.1.47). Catalysed by GDPmannose 4,6-dehydratase: gmd (WCX49_11680).
  D-Fructose 1,6-bisphosphate <=> D-Glyceraldehyde 3-phosphate. D-Fructose 1,6-bisphosphate <=> Glycerone phosphate + D-Glyceraldehyde 3-phosphate (R01068, EC 4.1.2.13). Catalysed by fructose-bisphosphate aldolase, class II: fbaA (WCX49_07460).
  D-Fructose 1-phosphate <=> Glycerone phosphate + D-Glyceraldehyde (R02568, EC 4.1.2.13). Catalysed by fructose-bisphosphate aldolase, class II: fbaA.
  D-Allose 6-phosphate <=> D-Allulose 6-phosphate (R09030, EC 5.3.1.6). Catalysed by ribose 5-phosphate isomerase B: rpiB (WCX49_06255).

The pathway described above: Fructose and mannose metabolism - Thiomicrolovo subterrani
KEGG pathway tsub00051
Class: Metabolism > Carbohydrate metabolism
